Lysine biosynthesis - Myxococcus sp. MxC21-1
KEGG pathway myx00300
Organism: Myxococcus sp. MxC21-1 (Prokaryotes > Bacteria > Myxococcota > Myxococcus)
Genes are placed on KEGG's reference pathway by orthology. The organism may not use every step.
Class: Metabolism > Amino acid metabolism

Lysine biosynthesis, succinyl-DAP pathway, aspartate => lysine (module M00016, partly present)
1. L-Aspartate => 4-Phospho-L-aspartate. ATP + L-Aspartate <=> ADP + 4-Phospho-L-aspartate (R00480, EC 2.7.2.4). Catalysed by aspartate kinase: QEG98_18550, QEG98_26475.
2. 4-Phospho-L-aspartate => L-Aspartate 4-semialdehyde. L-Aspartate 4-semialdehyde + Orthophosphate + NADP+ <=> 4-Phospho-L-aspartate + NADPH + H+ (R02291, EC 1.2.1.11). Catalysed by aspartate-semialdehyde dehydrogenase: QEG98_13560, asd (QEG98_16325).
3. L-Aspartate 4-semialdehyde => (2S,4S)-4-Hydroxy-2,3,4,5-tetrahydrodipicolinate. L-Aspartate 4-semialdehyde + Pyruvate <=> (2S,4S)-4-Hydroxy-2,3,4,5-tetrahydrodipicolinate + H2O (R10147, EC 4.3.3.7). Catalysed by 4-hydroxy-tetrahydrodipicolinate synthase: dapA (QEG98_32580).
4. (2S,4S)-4-Hydroxy-2,3,4,5-tetrahydrodipicolinate => 2,3,4,5-Tetrahydrodipicolinate. Reaction R04198 or R04199. No gene is listed for this step.
5. 2,3,4,5-Tetrahydrodipicolinate => N-Succinyl-2-L-amino-6-oxoheptanedioate. Succinyl-CoA + 2,3,4,5-Tetrahydrodipicolinate + H2O <=> CoA + N-Succinyl-2-L-amino-6-oxoheptanedioate (R04365, EC 2.3.1.117). Catalysed by 2,3,4,5-tetrahydropyridine-2,6-dicarboxylate N-succinyltransferase: QEG98_37860.
6. N-Succinyl-2-L-amino-6-oxoheptanedioate <=> N-Succinyl-LL-2,6-diaminoheptanedioate. N-Succinyl-LL-2,6-diaminoheptanedioate + 2-Oxoglutarate <=> N-Succinyl-2-L-amino-6-oxoheptanedioate + L-Glutamate (R04475, EC 2.6.1.17). Catalysed by acetylornithine/N-succinyldiaminopimelate aminotransferase: QEG98_16130; N-succinyldiaminopimelate aminotransferase: QEG98_20040.
7. N-Succinyl-LL-2,6-diaminoheptanedioate => LL-2,6-Diaminoheptanedioate. N-Succinyl-LL-2,6-diaminoheptanedioate + H2O <=> Succinate + LL-2,6-Diaminoheptanedioate (R02734, EC 3.5.1.18). Catalysed by succinyl-diaminopimelate desuccinylase: QEG98_01525.
8. LL-2,6-Diaminoheptanedioate <=> meso-2,6-Diaminoheptanedioate (R02735, EC 5.1.1.7). Catalysed by diaminopimelate epimerase: dapF (QEG98_27445).
9. meso-2,6-Diaminoheptanedioate => L-Lysine. meso-2,6-Diaminoheptanedioate <=> L-Lysine + CO2 (R00451, EC 4.1.1.20). Catalysed by diaminopimelate decarboxylase: QEG98_12450, lysA (QEG98_32585).

Further reactions
  2-Oxoadipate <=> L-2-Aminoadipate. L-2-Aminoadipate + 2-Oxoglutarate <=> 2-Oxoadipate + L-Glutamate (R01939, EC 2.6.1.39). Catalysed by 2-aminoadipate transaminase: QEG98_01270.
  LysW-gamma-L-alpha-aminoadipyl 6-phosphate => LysW-gamma-L-alpha-aminoadipate 6-semialdehyde. LysW-gamma-L-alpha-aminoadipyl 6-phosphate + NADPH + H+ <=> LysW-gamma-L-alpha-aminoadipate 6-semialdehyde + NADP+ + Orthophosphate (R09777, EC 1.2.1.103). Catalysed by [amino group carrier protein]-6-phospho-L-2-aminoadipate/5-phospho-L-glutamate reductase: argC (QEG98_27715).
  UDP-N-acetylmuramoyl-L-alanyl-gamma-D-glutamyl-meso-2,6-diaminopimelate => UDP-N-acetylmuramoyl-L-alanyl-D-glutamyl-6-carboxy-L-lysyl-D-alanyl-D-alanine. ATP + UDP-N-acetylmuramoyl-L-alanyl-gamma-D-glutamyl-meso-2,6-diaminopimelate + D-Alanyl-D-alanine <=> ADP + Orthophosphate + UDP-N-acetylmuramoyl-L-alanyl-D-glutamyl-6-carboxy-L-lysyl-D-alanyl-D-alanine (R04617, EC 6.3.2.10). Catalysed by UDP-N-acetylmuramoyl-tripeptide--D-alanyl-D-alanine ligase: murF (QEG98_30780).
